Pathway: Glycerophospholipid metabolism - Nannocystis punicea
KEGG pathway nann00564
Organism: Nannocystis punicea (Prokaryotes > Bacteria > Myxococcota > Nannocystis)
The steps and any description are KEGG's general ones. This genome's genes are matched to them by orthology.
Class: Metabolism > Lipid metabolism

Phosphatidylcholine (PC) biosynthesis, PE => PC (module M00091, complete in this genome):
1) Phosphatidylethanolamine => Phosphatidyl-N-methylethanolamine. S-Adenosyl-L-methionine + Phosphatidylethanolamine <=> S-Adenosyl-L-homocysteine + Phosphatidyl-N-methylethanolamine (R02056, EC 2.1.1.17). Catalysed by phosphatidylethanolamine/phosphatidyl-N-methylethanolamine N-methyltransferase: O0S08_22030.
2) Phosphatidyl-N-methylethanolamine => Phosphatidyl-N-dimethylethanolamine. S-Adenosyl-L-methionine + Phosphatidyl-N-methylethanolamine <=> S-Adenosyl-L-homocysteine + Phosphatidyl-N-dimethylethanolamine (R03424, EC 2.1.1.71). Catalysed by phosphatidylethanolamine/phosphatidyl-N-methylethanolamine N-methyltransferase: O0S08_22030.
3) Phosphatidyl-N-dimethylethanolamine => Phosphatidylcholine. S-Adenosyl-L-methionine + Phosphatidyl-N-dimethylethanolamine <=> S-Adenosyl-L-homocysteine + Phosphatidylcholine (R01320, EC 2.1.1.71). Catalysed by phosphatidylethanolamine/phosphatidyl-N-methylethanolamine N-methyltransferase: O0S08_22030.

Phosphatidylethanolamine (PE) biosynthesis, PA => PS => PE (module M00093, partly present):
1) Phosphatidate => CDP-diacylglycerol. Reaction R01799. No gene is listed for this step.
2) CDP-diacylglycerol => Phosphatidylserine. CDP-diacylglycerol + L-Serine <=> CMP + Phosphatidylserine (R01800, EC 2.7.8.8). Catalysed by CDP-diacylglycerol---serine O-phosphatidyltransferase: pssA (O0S08_27270).
3) Phosphatidylserine => Phosphatidylethanolamine. Phosphatidylserine <=> Phosphatidylethanolamine + CO2 (R02055, EC 4.1.1.65). Catalysed by phosphatidylserine decarboxylase: asd (O0S08_20455), asd (O0S08_33910).

Further reactions:
* Phosphatidylcholine => Choline phosphate + 1,2-Diacyl-sn-glycerol. Phosphatidylcholine + H2O <=> 1,2-Diacyl-sn-glycerol + Choline phosphate (R01312, EC 3.1.4.3). Catalysed by phospholipase C: O0S08_36365.
* sn-Glycerol 3-phosphate <=> Glycerone phosphate. sn-Glycerol 3-phosphate + NAD+ <=> Glycerone phosphate + NADH + H+ (R00842, EC 1.1.1.94). Catalysed by glycerol-3-phosphate dehydrogenase (NAD(P)+): O0S08_15260.
* sn-Glycerol 3-phosphate <=> Glycerone phosphate. sn-Glycerol 3-phosphate + NADP+ <=> Glycerone phosphate + NADPH + H+ (R00844, EC 1.1.1.94). Catalysed by glycerol-3-phosphate dehydrogenase (NAD(P)+): O0S08_15260.
* sn-Glycerol 3-phosphate => 1-Acyl-sn-glycerol 3-phosphate. Acyl phosphate + sn-Glycerol 3-phosphate <=> 1-Acyl-sn-glycerol 3-phosphate + Orthophosphate (R12241, EC 2.3.1.275). Catalysed by acyl phosphate:glycerol-3-phosphate acyltransferase: O0S08_00780.
* Phosphatidylethanolamine => Ethanolamine phosphate + 1,2-Diacyl-sn-glycerol. Phosphatidylethanolamine + H2O <=> 1,2-Diacyl-sn-glycerol + Ethanolamine phosphate (R02052, EC 3.1.4.3). Catalysed by phospholipase C: O0S08_36365.
* CDP-diacylglycerol => Phosphatidylglycerophosphate. CDP-diacylglycerol + sn-Glycerol 3-phosphate <=> CMP + Phosphatidylglycerophosphate (R01801, EC 2.7.8.5). Catalysed by CDP-diacylglycerol---glycerol-3-phosphate 3-phosphatidyltransferase: pgsA (O0S08_18930).
* Phosphatidylglycerol => 1,2-Diacyl-sn-glycerol + 1,2-Diacyl-sn-glycerol. Phosphatidylglycerol + H2O <=> 1,2-Diacyl-sn-glycerol + sn-Glycerol 3-phosphate (R02027, EC 3.1.4.3). Catalysed by phospholipase C: O0S08_36365.
* Phosphatidylglycerol => Cardiolipin. 2 Phosphatidylglycerol <=> Cardiolipin + Glycerol (R07390, EC 2.7.8.-). Catalysed by cardiolipin synthase A/B: cls (O0S08_21405).

Modules complete in this genome:
* Phosphatidylcholine (PC) biosynthesis, PE => PC (M00091)
